D-ribose degradation in Alkalithermobacter paradoxus

Class: Carbohydrate metabolism. Proteins placed by automatic annotation (unreviewed entries).

Sub-pathway: D-ribose 5-phosphate from beta-D-ribopyranose
Step 1 of 2: D-ribose pyranase (EC 5.4.99.62). Genes: rbsD (CLOTH_03110, A0A1V4IAS0)
  beta-D-ribopyranose = beta-D-ribofuranose [RHEA:25432]
Step 2 of 2: ribokinase (EC 2.7.1.15). Genes: rbsK (CLOTH_03100, A0A1V4IAJ8)
  D-ribose + ATP = D-ribose 5-phosphate + ADP + H(+) [RHEA:13697]
